A KEGG organism pathway
Organism: Paenibacillus crassostreae (Prokaryotes > Bacteria > Bacilli > Paenibacillus)
Projected from a reference pathway through KEGG orthologs, so not all of it need apply to this organism.
Only part of this genome's gene assignments is listed here.

Reactions
3-[(3aS,4S,5R,7aS)-5-Hydroxy-7a-methyl-1-oxooctahydro-1H-inden-4-yl]-3-oxopropanoyl-CoA => Acetyl-CoA + (3aS,4S,5R,7aS)-5-Hydroxy-7a-methyl-1-oxooctahydro-1H-indene-4-carboxyl-CoA. 3-[(3aS,4S,5R,7aS)-5-Hydroxy-7a-methyl-1-oxooctahydro-1H-inden-4-yl]-3-oxopropanoyl-CoA + CoA <=> (3aS,4S,5R,7aS)-5-Hydroxy-7a-methyl-1-oxooctahydro-1H-indene-4-carboxyl-CoA + Acetyl-CoA (R13479, EC 2.3.1.16). Catalysed by acetyl-CoA acyltransferase: LPB68_06010.
9-Carboxy-6-methyl-3,7-dioxononanoyl-CoA => Acetyl-CoA + 7-Carboxy-4-methyl-5-oxoheptanoyl-CoA. 9-Carboxy-6-methyl-3,7-dioxononanoyl-CoA + CoA <=> 7-Carboxy-4-methyl-5-oxoheptanoyl-CoA + Acetyl-CoA (R13483, EC 2.3.1.16). Catalysed by acetyl-CoA acyltransferase: LPB68_06010.
3,24-Dioxocholest-4-en-26-oyl-CoA => Propanoyl-CoA + 3-Oxochol-4-en-24-oyl-CoA. 3,24-Dioxocholest-4-en-26-oyl-CoA + CoA <=> 3-Oxochol-4-en-24-oyl-CoA + Propanoyl-CoA (R13467, EC 2.3.1.16). Catalysed by acetyl-CoA acyltransferase: LPB68_06010.
3,22-Dioxochol-4-en-24-oyl-CoA => Acetyl-CoA + 3-Oxopregnene-20-carboxyl-CoA. 3,22-Dioxochol-4-en-24-oyl-CoA + CoA <=> 3-Oxopregnene-20-carboxyl-CoA + Acetyl-CoA (R13471, EC 2.3.1.16). Catalysed by acetyl-CoA acyltransferase: LPB68_06010.

This pathway is Steroid degradation - Paenibacillus crassostreae.
KEGG pathway pcx00984
Class: Metabolism > Xenobiotics biodegradation and metabolism
